Carnitine metabolism in Salinicoccus sediminis

Class: Amine and polyamine metabolism. Proteins placed by automatic annotation (unreviewed entries).

Member: carnitine 3-dehydrogenase (EC 1.1.1.108). Genes: WN59_13140 (A0A0M2SFC4)
  carnitine + NAD(+) = 3-dehydrocarnitine + NADH + H(+) [RHEA:19265]
